# Malaria - Suncus etruscus (white-toothed pygmy shrew)
KEGG pathway setr05144
Organism: Suncus etruscus (white-toothed pygmy shrew) (Eukaryotes > Animals > Mammals > Eulipotyphla)
The steps and any description are KEGG's general ones. This genome's genes are matched to them by orthology.
Class: Human Diseases > Infectious disease: parasitic

Interactions and regulation (reference wiring, genes placed by orthology):
  TLR9 activates MYD88.
  TLR2/TLR4 activates MYD88.
  HGF activates MET.
  ITGAL/ITGB2 binds ICAM1.
  CD40LG binds CD40.

Genes:
  TNF (125996221): tumor necrosis factor [K03156]
  CD40 (126018394): tumor necrosis factor receptor superfamily member 5 [K03160]
  CD40LG (125998595): CD40 ligand [K03161]
  IL1B (126024019): interleukin-1 beta [K04519]
  LRP1 (126022213): prolow-density lipoprotein receptor-related protein 1 [K04550]
  THBS4 (125997828): thrombospondin-4 [K04659]
  THBS3 (126020790): thrombospondin-3 [K04659]
  THBS2 (126024712): thrombospondin-2 [K04659]
  COMP (126030342): cartilage oligomeric matrix protein [K04659]
  IFNG (126022183): interferon gamma [K04687]
  MYD88 (125998189): myeloid differentiation primary response protein MyD88 [K04729]
  MET (126004843): hepatocyte growth factor receptor isoform X1 [K05099; EC 2.7.10.1]
  IL12A (126026256): interleukin-12 subunit alpha [K05406]
  CSF3 (125999051): granulocyte colony-stimulating factor [K05423]
  IL10 (126004565): interleukin-10 [K05443]
  HGF (126008496): hepatocyte growth factor isoform X1 [K05460]
  IL18 (126015838): interleukin 18 [K05482]
  ITGAL (126029883): integrin alpha-L [K05718]
  SDC1 (126024407): syndecan-1 [K06257]
  126022453: platelet glycoprotein 4 [K06259]
  126022459: platelet glycoprotein 4-like [K06259]
  ITGB2 (126025916): integrin beta-2 [K06464]
  PECAM1 (126017229): platelet endothelial cell adhesion molecule [K06471]
  ICAM1 (126030162): intercellular adhesion molecule 1 [K06490]
  SELE (126014292): E-selectin [K06494]
  SELP (126014290): P-selectin [K06496]
  CD81 (126019077): CD81 antigen [K06508]
  VCAM1 (125997253): vascular cell adhesion protein 1 [K06527]
  ACKR1 (126013718): atypical chemokine receptor 1 [K06574]
  GYPC (126008602): glycophorin-C [K06576]
  CXCL8 (126032265): interleukin-8 [K10030]
  TLR2 (126003414): toll-like receptor 2 [K10159]
  TLR4 (126009607): LOW QUALITY PROTEIN: toll-like receptor 4 [K10160]
  TLR9 (126013565): LOW QUALITY PROTEIN: toll-like receptor 9 [K10161]
  TGFB1 (126028183): transforming growth factor beta-1 proprotein [K13375]
  TGFB2 (126003348): transforming growth factor beta-2 proprotein isoform X1 [K13376]
  TGFB3 (126004037): transforming growth factor beta-3 proprotein isoform X1 [K13377]
  126000846: hemoglobin subunit alpha [K13822]
  126000847: hemoglobin subunit alpha [K13822]
  HBB (126018306): hemoglobin subunit beta isoform X1 [K13823]
  126031719: monocyte chemotactic protein 1B-like [K14624]
  SDC2 (126008729): syndecan-2 [K16336]
  THBS1 (126024782): thrombospondin-1 [K16857]
